# Vancomycin resistance - Arthrobacter gengyunqii
KEGG pathway ageg01502
Organism: Arthrobacter gengyunqii (Prokaryotes > Bacteria > Actinomycetota > Arthrobacter)
Genes are placed on KEGG's reference pathway by orthology. The organism may not use every step.
Class: Human Diseases > Drug resistance: antimicrobial

[Genes]
* MUG94_11420: D-alanine--D-alanine ligase [K01921; EC 6.3.2.4]
* alr (MUG94_13560): alanine racemase [K01775; EC 5.1.1.1]
* MUG94_06465: UDP-N-acetylmuramoyl-tripeptide--D-alanyl-D-alanine ligase [K01929; EC 6.3.2.10]
* mraY (MUG94_06470): phospho-N-acetylmuramoyl-pentapeptide-transferase [K01000; EC 2.7.8.13]
* murG (MUG94_06485): undecaprenyldiphospho-muramoylpentapeptide beta-N-acetylglucosaminyltransferase [K02563; EC 2.4.1.227]
* MUG94_01180: hypothetical protein [K07260; EC 3.4.17.14]
* MUG94_10505: M15 family metallopeptidase [K07260; EC 3.4.17.14]
* MUG94_12520: D-alanyl-D-alanine carboxypeptidase family protein [K07260; EC 3.4.17.14]
